Organism: Acinetobacter puyangensis. Proteins placed by automatic annotation (unreviewed entries).

Sub-pathway: N(2)-acetyl-L-ornithine from L-glutamate
Step 1 of 4: amino-acid N-acetyltransferase (EC 2.3.1.1). Genes: argA (SAMN05421731_11320, A0A240EEZ2)
  L-glutamate + acetyl-CoA = N-acetyl-L-glutamate + CoA + H(+) [RHEA:24292]
Step 1 of 4: amino-acid N-acetyltransferase (EC 2.3.1.1); glutamate N-acetyltransferase (EC 2.3.1.35). Genes: argJ (SAMN05421731_101460, A0A240E578)
  L-glutamate + acetyl-CoA = N-acetyl-L-glutamate + CoA + H(+) [RHEA:24292]
  N(2)-acetyl-L-ornithine + L-glutamate = N-acetyl-L-glutamate + L-ornithine [RHEA:15349]
Step 2 of 4: acetylglutamate kinase (EC 2.7.2.8). Genes: argB (SAMN05421731_11420, A0A240EDH4)
  N-acetyl-L-glutamate + ATP = N-acetyl-L-glutamyl 5-phosphate + ADP [RHEA:14629]
Step 3 of 4: N-acetyl-gamma-glutamyl-phosphate reductase (EC 1.2.1.38). Genes: argC (SAMN05421731_104280, A0A240EAG7)
  N-acetyl-L-glutamate 5-semialdehyde + phosphate + NADP(+) = N-acetyl-L-glutamyl 5-phosphate + NADPH + H(+) [RHEA:21588]
Step 4 of 4: acetylornithine transaminase (EC 2.6.1.11). Genes: argD (SAMN05421731_10252, A0A240E5P7)
  N(2)-acetyl-L-ornithine + 2-oxoglutarate = N-acetyl-L-glutamate 5-semialdehyde + L-glutamate [RHEA:18049]

Sub-pathway: carbamoyl phosphate from bicarbonate
Step 1 of 1: carbamoyl-phosphate synthase (glutamine-hydrolyzing) (EC 6.3.5.5). Genes: carA (SAMN05421731_101836, A0A240E5C4)
  hydrogencarbonate + L-glutamine + 2 ATP + H2O = carbamoyl phosphate + L-glutamate + 2 ADP + phosphate + 2 H(+) [RHEA:18633]
  L-glutamine + H2O = L-glutamate + NH4(+) [RHEA:15889]
Step 1 of 1: carbamoyl-phosphate synthase (glutamine-hydrolyzing) (EC 6.3.5.5); carbamoyl-phosphate synthase (ammonia) (EC 6.3.4.16). Genes: carB (SAMN05421731_101835, A0A240E5I7)
  hydrogencarbonate + L-glutamine + 2 ATP + H2O = carbamoyl phosphate + L-glutamate + 2 ADP + phosphate + 2 H(+) [RHEA:18633]
  hydrogencarbonate + NH4(+) + 2 ATP = carbamoyl phosphate + 2 ADP + phosphate + 2 H(+) [RHEA:18029]

Sub-pathway: L-arginine from L-ornithine and carbamoyl phosphate
Step 2 of 3: argininosuccinate synthase (EC 6.3.4.5). Genes: argG (SAMN05421731_101729, A0A240E4K4)
  L-citrulline + L-aspartate + ATP = 2-(N(omega)-L-arginino)succinate + AMP + diphosphate + H(+) [RHEA:10932]
Step 3 of 3: argininosuccinate lyase (EC 4.3.2.1). Genes: argH (SAMN05421731_11020, A0A240EDD8)
  2-(N(omega)-L-arginino)succinate = fumarate + L-arginine [RHEA:24020]

Pathway: L-arginine biosynthesis (amino-acid biosynthesis) in Acinetobacter puyangensis.
